Galactose metabolism in Mycobacterium talmoniae

Class: Carbohydrate metabolism. Proteins placed by automatic annotation (unreviewed entries).

Member: UDP-glucose--hexose-1-phosphate uridylyltransferase (EC 2.7.7.12). Genes: BKN37_06130 (A0A1S1NMS1)
  alpha-D-galactose 1-phosphate + UDP-alpha-D-glucose = alpha-D-glucose 1-phosphate + UDP-alpha-D-galactose [RHEA:13989]
